Pseudomonas sp. NIBRBAC000502773
================================

Carbohydrate-active enzymes of this genome, by CAZy family (locus or protein name [GenBank protein]).
Taxonomy ID: 2590776
Lineage: cellular organisms; Bacteria; Pseudomonadati; Pseudomonadota; Gammaproteobacteria; Pseudomonadales; Pseudomonadaceae; Pseudomonas; unclassified Pseudomonas
Glycoside Hydrolases (GH) in 39 proteins; GlycosylTransferases (GT) in 46 proteins; Polysaccharide Lyases (PL) in 4 proteins; Carbohydrate Esterases (CE) in 4 proteins; Auxiliary Activitys (AA) in 2 proteins; Carbohydrate-Binding Modules (CBM) in 9 proteins

GH3
  NIBR502773_05185 [QDG55946.1]
  NIBR502773_22490 (BglX) [QDG59183.1]
  NIBR502773_21135 [QDG58923.1]
  NIBR502773_23290 (NagZ) [QDG59330.1]
GH13
  NIBR502773_09815 (TreC) [QDG56804.1]
  NIBR502773_28800 (TreS) [QDG60354.1]
  NIBR502773_29330 (TreS) [QDG60452.1]
  NIBR502773_28795 [QDG60353.1]
  NIBR502773_29165 [QDG60422.1]
GH15
  NIBR502773_25110 [QDG59669.1]
GH17
  NIBR502773_24390 [QDG59542.1]
GH17+GT2
  NIBR502773_21830 [QDG59054.1]
GH19
  NIBR502773_21470 [QDG58984.1]
GH23
  NIBR502773_07630 [QDG56393.1]
  NIBR502773_12895 [QDG57371.1]
  NIBR502773_09795 (MltF) [QDG56800.1]
  NIBR502773_23875 [QDG59442.1]
  NIBR502773_23225 [QDG59318.1]
GH23+CBM50+CBM50
  NIBR502773_28210 [QDG60240.1]
GH28
  NIBR502773_26565 [QDG59925.1]
GH33
  NIBR502773_10110 [QDG56854.1]
GH39
  NIBR502773_25040 [QDG59655.1]
GH50
  NIBR502773_22150 [QDG59116.1]
GH68
  NIBR502773_26760 [QDG59964.1]
GH73
  NIBR502773_06855 (FlgJ) [QDG56244.1]
GH77
  NIBR502773_29170 (MalQ) [QDG60423.1]
GH102
  NIBR502773_13185 [QDG57426.1]
GH103
  NIBR502773_11595 (MltB) [QDG57130.1]
  NIBR502773_11560 [QDG57124.1]
GH186
  NIBR502773_21580 [QDG59004.1]
  NIBR502773_17230 [QDG58194.1]
  NIBR502773_21140 [QDG58924.1]
GHnc
  NIBR502773_02030 [QDG55356.1]
  NIBR502773_08115 (MltG) [QDG56485.1]
  NIBR502773_11590 [QDG57129.1]
GT2
  NIBR502773_02195 [QDG55388.1]
  NIBR502773_27535 [QDG60832.1]
  NIBR502773_29135 [QDG60416.1]
  NIBR502773_20535 [QDG58811.1]
  NIBR502773_17570 [QDG58258.1]
  NIBR502773_17235 (MdoH) [QDG58195.1]
  NIBR502773_16130 (PgaC) [QDG57990.1]
  NIBR502773_25060 [QDG59659.1]
GT4
  NIBR502773_10385 [QDG56907.1]
  NIBR502773_09315 [QDG56709.1]
  NIBR502773_02180 (WcaI) [QDG55385.1]
  NIBR502773_25045 [QDG59656.1]
  NIBR502773_23730 [QDG59415.1]
  NIBR502773_25035 [QDG59654.1]
  NIBR502773_17750 [QDG58292.1]
  NIBR502773_23735 [QDG59416.1]
  NIBR502773_17840 [QDG58309.1]
  NIBR502773_17815 [QDG58304.1]
  NIBR502773_25030 [QDG59653.1]
GT4+GT2
  NIBR502773_06010 [QDG56093.1]
GT5
  NIBR502773_29180 (GlgA) [QDG60425.1]
GT9
  NIBR502773_17740 (WaaF) [QDG58290.1]
  NIBR502773_17745 (WaaC) [QDG58291.1]
GT19
  NIBR502773_21945 [QDG59076.1]
GT28
  NIBR502773_20330 (MurG) [QDG58771.1]
GT30
  NIBR502773_17905 [QDG58321.1]
GT35
  NIBR502773_17115 [QDG58172.1]
GT51
  NIBR502773_10690 (MrcB) [QDG56963.1]
  NIBR502773_13485 (MtgA) [QDG57486.1]
  NIBR502773_17430 [QDG58232.1]
  NIBR502773_18620 (PbpC) [QDG58457.1]
  NIBR502773_15180 (PbpC) [QDG57812.1]
GT83
  NIBR502773_04585 (ArnT) [QDG55838.1]
  NIBR502773_30230 (ArnT) [QDG60613.1]
GT104
  NIBR502773_23995 (EarP) [QDG59465.1]
GT119
  NIBR502773_20325 (FtsW) [QDG58770.1]
  NIBR502773_11600 (RodA) [QDG57131.1]
GT121
  NIBR502773_17850 [QDG58310.1]
GTnc
  NIBR502773_23720 [QDG59413.1]
  NIBR502773_28725 [QDG60340.1]
  NIBR502773_17830 [QDG58307.1]
  NIBR502773_06025 (fragment) [QDG60717.1]
GTnc+GT2
  NIBR502773_06000 (fragment) [QDG56092.1]
PL1
  NIBR502773_26755 [QDG59963.1]
  NIBR502773_26230 [QDG59863.1]
PL5
  NIBR502773_20500 [QDG58805.1]
PL7
  NIBR502773_13120 [QDG57414.1]
CE4
  NIBR502773_06390 (PuuE) [QDG56159.1]
CE4+GH153
  NIBR502773_16125 (PgaB) [QDG57989.1]
CE9
  NIBR502773_09755 (NagA) [QDG56794.1]
CE11
  NIBR502773_20360 [QDG58777.1]
AA10
  NIBR502773_28875 [QDG60368.1]
AA10+CBM73
  NIBR502773_12885 [QDG57369.1]
CBM5+CBM5
  NIBR502773_01565 [QDG55268.1]
CBM48+GH13
  NIBR502773_29175 (TreZ) [QDG60424.1]
  NIBR502773_29155 (GlgX) [QDG60420.1]
  NIBR502773_28805 (GlgB) [QDG60355.1]
CBM50
  NIBR502773_16760 (LysM) [QDG58108.1]
  NIBR502773_18035 [QDG58346.1]
  NIBR502773_22030 [QDG60795.1]